EMBL GEMs Mycobacterium simiae MO323: Pentose phosphate pathway
Organism: Mycobacterium simiae MO323
10 reactions and 13 genes.
The model file names no subsystems; reactions are grouped by the subsystem or pathway that their identifiers have in BiGG, VMH, KEGG or MetaCyc, so a group may be only a fragment of its pathway.

reaction | equation | compartment | EC | gene rule | PMID
FBA3: Sedoheptulose 1,7-bisphosphate D-glyceraldehyde-3-phosphate-lyase | Sedoheptulose 1,7-bisphosphate ⇌ Dihydroxyacetone phosphate + D-Erythrose 4-phosphate | cytosol | 4.1.2.13 | WP_061557797.1 | -
TALA: Transaldolase | Glyceraldehyde 3-phosphate + Sedoheptulose 7-phosphate ⇌ D-Erythrose 4-phosphate + D-Fructose 6-phosphate | cytosol | 2.2.1.2 | WP_061559278.1 | -
TKT2: Transketolase | D-Erythrose 4-phosphate + D-Xylulose 5-phosphate ⇌ D-Fructose 6-phosphate + Glyceraldehyde 3-phosphate | cytosol | 2.2.1.1 | WP_061555510.1 or WP_061559279.1 | -
TKT1: Transketolase | Alpha-D-Ribose 5-phosphate + D-Xylulose 5-phosphate ⇌ Glyceraldehyde 3-phosphate + Sedoheptulose 7-phosphate | cytosol | 2.2.1.1 | WP_061555510.1 or WP_061559279.1 | -
G6PBDH: Beta-D-Glucose-6-phosphate NADP+ 1-oxoreductase | NADP+ + Beta D glucose 6 phosphate → 6-phospho-D-glucono-1,5-lactone + H+ + NADPH | cytosol | 1.1.1.49 | WP_061555802.1 | -
G6PDH2r: Glucose 6-phosphate dehydrogenase | D-Glucose 6-phosphate + NADP+ ⇌ 6-phospho-D-glucono-1,5-lactone + H+ + NADPH | cytosol | 1.1.1.49 | WP_044511400.1 or WP_061555802.1 or WP_061556694.1 | -
PGL: 6-phosphogluconolactonase | 6-phospho-D-glucono-1,5-lactone + H2O → 6-Phospho-D-gluconate + H+ | cytosol | 3.1.1.31 | WP_061559276.1 | -
GND: Phosphogluconate dehydrogenase | 6-Phospho-D-gluconate + NADP+ → CO2 + NADPH + D-Ribulose 5-phosphate | cytosol | 1.1.1.44 | WP_061555648.1 or WP_061556693.1 | -
RPE: Ribulose 5-phosphate 3-epimerase | D-Ribulose 5-phosphate ⇌ D-Xylulose 5-phosphate | cytosol | 5.1.3.1 | WP_061555511.1 or WP_061559257.1 | -
RPI: Ribose-5-phosphate isomerase | Alpha-D-Ribose 5-phosphate ⇌ D-Ribulose 5-phosphate | cytosol | 5.3.1.6 | WP_044512112.1 | -